# Carbohydrate metabolism > nucleotide sugar biosynthesis > UDP-L-arabinose biosynthesis > UDP-D-xylose 4-epimerase

Organism: Trochodendron aralioides
Source: MapMan bin assignment (PLAZA 5.0)

Genes assigned to this bin (2):
- TAR627G0166
- TAR624G0004

Identifier: 3.13.7.1
Parent bin: Carbohydrate metabolism > nucleotide sugar biosynthesis > UDP-L-arabinose biosynthesis
